Molybdopterin biosynthesis in Yersinia enterocolitica sub enterocolitica 8081

Genome GCF_000009345.1 (Gammaproteobacteria); 12 of 12 orthologous groups present.

- ModA, ABC-type molybdate transport system, periplasmic component (COG0725): YE_RS14565 (WP_011816801.1, 258 aa)
- ModB, ABC-type molybdate transport system, permease component (COG4149): YE_RS14560 (WP_005158971.1, 231 aa)
- ModC, ABC-type molybdate transport system, ATPase component (COG4148): YE_RS14555 (WP_005158969.1, 354 aa)
- MoaA, GTP 3',8-cyclase MoaA (COG2896; EC 4.1.99.22): YE_RS14495 (WP_005168084.1, 326 aa)
- MoaC, Molybdenum cofactor biosynthesis enzyme MoaC (COG0315; EC 4.6.1.17): YE_RS14490 (WP_005168086.1, 159 aa)
- MoaE, Molybdopterin synthase catalytic subunit MoaE (COG0314; EC 2.8.1.12): YE_RS14480 (WP_042661657.1, 150 aa)
- MoaD, Molybdopterin synthase sulfur carrier subunit MoaD (COG1977; EC 2.8.1.12): YE_RS14485 (WP_005168089.1, 81 aa)
- MobA, Molybdopterin-guanine dinucleotide biosynthesis protein A (COG0746; EC 2.7.7.77): YE_RS00105 (WP_005175768.1, 196 aa)
- MobB, Molybdopterin-guanine dinucleotide biosynthesis adapter protein (COG1763): YE_RS00100 (WP_005175770.1, 175 aa)
- ThiF, Molybdopterin biosynthesis adenylyltransferase (COG0476; EC 2.7.7.80): YE_RS01525 (WP_011815387.1, 260 aa), YE_RS14145 (WP_042661474.1, 262 aa)
- MoeA, Molybdopterin Mo-transferase (COG0303; EC 2.10.1.1): YE_RS14140 (WP_011816750.1, 411 aa)
- MoaB, Molybdopterin adenylyltransferase MoaB/MogA (COG0521; EC 2.7.7.75): YE_RS03085 (WP_005166957.1, 195 aa)
